Menaquinone biosynthesis in Flavobacterium psychrolimnae

Class: Quinol/quinone metabolism. Proteins placed by automatic annotation (unreviewed entries).

Sub-pathway: menaquinol from 1,4-dihydroxy-2-naphthoate
Step 1 of 2: 1,4-dihydroxy-2-naphthoate polyprenyltransferase (EC 2.5.1.74). Genes: menA (DR980_02520, A0A366B2I3)
  an all-trans-polyprenyl diphosphate + 1,4-dihydroxy-2-naphthoate + H(+) = a 2-demethylmenaquinol + CO2 + diphosphate [RHEA:26478]
Step 2 of 2: demethylmenaquinone methyltransferase (EC 2.1.1.163). Genes: menG (DR980_14635, A0A366AW73)
  a 2-demethylmenaquinol + S-adenosyl-L-methionine = a menaquinol + S-adenosyl-L-homocysteine + H(+) [RHEA:42640]

Not placed at a step:
Member: 2-succinyl-5-enolpyruvyl-6-hydroxy-3-cyclohexene-1-carboxylic-acid synthase (EC 2.2.1.9). Genes: menD (DR980_02480, A0A366B566)
  isochorismate + 2-oxoglutarate + H(+) = 5-enolpyruvoyl-6-hydroxy-2-succinyl-cyclohex-3-ene-1-carboxylate + CO2 [RHEA:25593]
Member: 1,4-dihydroxy-2-naphthoyl-CoA synthase (EC 4.1.3.36). Genes: menB (DR980_02505, A0A366B2J4)
  2-succinylbenzoyl-CoA + H(+) = 1,4-dihydroxy-2-naphthoyl-CoA + H2O [RHEA:26562]
